Pathway: RNA polymerase - Sphingomonas panacis
KEGG pathway span03020
Organism: Sphingomonas panacis (Prokaryotes > Bacteria > Alphaproteobacteria > Sphingomonas)
Genes are placed on KEGG's reference pathway by orthology. The organism may not use every step.
Class: Genetic Information Processing > Transcription

Genes:
* AWL63_22285: DNA-directed RNA polymerase subunit alpha [K03040; EC 2.7.7.6]
* AWL63_21055: DNA-directed RNA polymerase subunit beta [K03043; EC 2.7.7.6]
* AWL63_21060: DNA-directed RNA polymerase subunit beta' [K03046; EC 2.7.7.6]
* AWL63_05075: DNA-directed RNA polymerase subunit omega [K03060; EC 2.7.7.6]
